Vesicle trafficking > post-Golgi trafficking > target membrane fusion > membrane fusion complexes > Qc-type SNARE components > SFT12-group component
Durio zibethinus, MapMan bin assignment (PLAZA 5.0)

Identifier: 22.3.5.1.4.5
Parent bin: Vesicle trafficking > post-Golgi trafficking > target membrane fusion > membrane fusion complexes > Qc-type SNARE components

Genes assigned to this bin (3):
- Duzib041G0585
- Duzib093G0958
- Duzib116G0544
